EMBL GEMs Nocardiopsis baichengensis YIM 90130: Propanoate metabolism
Organism: Nocardiopsis baichengensis YIM 90130
3 reactions and 7 genes.
The model file names no subsystems; reactions are grouped by the subsystem or pathway that their identifiers have in BiGG, VMH, KEGG or MetaCyc, so a group may be only a fragment of its pathway.

- ATP + CoA + Propionate (n-C3:0) => AMP + Propanoyl-CoA + Diphosphate in the cytosol. Acetyl-CoA synthase (propionate) (EC 6.2.1.17), encoded by WP_017556785.1 or WP_017558898.1.
- ATP + Bicarbonate + Propanoyl-CoA => ADP + H+ + (S)-Methylmalonyl-CoA + Phosphate in the cytosol. Propionyl-CoA carboxylase (EC 6.4.1.3), encoded by (WP_017536794.1 and WP_017557142.1) or (WP_017536794.1 and WP_017559193.1) or (WP_017557142.1 and WP_017559801.1).
- CoA + NAD+ + (S)-Methylmalonate semialdehyde => CO2 + NADH + Propanoyl-CoA in the cytosol. (S)-Methylmalonate semialdehyde:NAD+ oxidoreductase (CoA-propanoylating) (EC 1.2.1.27), encoded by WP_017556848.1.